Organism: Triticum dicoccoides
Source: MapMan bin assignment (PLAZA 5.0)

Genes assigned to this bin (2):
- LOC119328875 (ubiquinone biosynthesis protein COQ9-B, mitochondrial-like)
- LOC119337464 (ubiquinone biosynthesis protein COQ9-B, mitochondrial-like)

MapMan bin: Coenzyme metabolism > prenylquinone biosynthesis > accessory protein activities > accessory protein (COQ9)
Identifier: 7.8.5.3
Parent bin: Coenzyme metabolism > prenylquinone biosynthesis > accessory protein activities
